Fatty acid biosynthesis in Mycolicibacterium hassiacum DSM 44199

Class: Lipid metabolism. Proteins placed by automatic annotation (unreviewed entries).

Other members. Genes: acpM (C731_2718, K5BJK7)
